Pathway: Selenocompound metabolism - Tessaracoccus flavescens
KEGG pathway tfa00450
Organism: Tessaracoccus flavescens (Prokaryotes > Bacteria > Actinomycetota > Tessaracoccus)
Genes are placed on KEGG's reference pathway by orthology. The organism may not use every step.
Class: Metabolism > Metabolism of other amino acids

Reactions:
* L-Selenocysteine => L-Alanine + Hydrogen selenide. L-Selenocysteine + Reduced acceptor <=> Hydrogen selenide + L-Alanine + Acceptor (R03599, EC 4.4.1.16). Catalysed by cysteine desulfurase / selenocysteine lyase: BW733_01735.
* L-Selenocysteine => L-Selenocystathionine. O-Phosphorylhomoserine + L-Selenocysteine <=> L-Selenocystathionine + Orthophosphate (R04944, EC 2.5.1.48). Catalysed by cystathionine gamma-synthase: BW733_11180.
* L-Selenocystathionine => Selenohomocysteine. L-Selenocystathionine + H2O <=> Selenohomocysteine + Ammonia + Pyruvate (R04941, EC 4.4.1.13). Catalysed by cysteine-S-conjugate beta-lyase: BW733_04060, BW733_05740.
* Selenohomocysteine => L-Selenomethionine. Selenohomocysteine + 5-Methyltetrahydropteroyltri-L-glutamate <=> L-Selenomethionine + Tetrahydropteroyltri-L-glutamate (R09365, EC 2.1.1.13). Catalysed by 5-methyltetrahydrofolate--homocysteine methyltransferase: BW733_16935.
* L-Selenomethionine => Selenomethionyl-tRNA(Met). ATP + L-Selenomethionine + tRNA(Met) <=> AMP + Diphosphate + Selenomethionyl-tRNA(Met) (R04773, EC 6.1.1.10). Catalysed by methionyl-tRNA synthetase: BW733_13375.
* L-Selenocysteine => L-Selenocystathionine. O-Succinyl-L-homoserine + L-Selenocysteine <=> L-Selenocystathionine + Succinate (R04946, EC 2.5.1.48). Catalysed by cystathionine gamma-synthase: BW733_11180.
* Selenite => Hydrogen selenide. Hydrogen selenide + 3 NADP+ + 3 H2O <=> Selenite + 3 NADPH + 5 H+ (R03596, EC 1.8.1.9). Catalysed by thioredoxin reductase (NADPH): BW733_07850, BW733_11380.
* Methylselenic acid => Methaneselenol. 2 NADPH + 2 H+ + Methylselenic acid <=> 2 NADP+ + 2 H2O + Methaneselenol (R09372, EC 1.8.1.9). Catalysed by thioredoxin reductase (NADPH): BW733_07850, BW733_11380.
